Ascorbate and aldarate metabolism - Tetrahymena thermophila
KEGG pathway tet00053
Organism: Tetrahymena thermophila (Eukaryotes > Protists > Alveolates > Ciliates)
Derived from the reference map by orthology, which does not show that the pathway is active here.
Class: Metabolism > Carbohydrate metabolism

Reactions:
UDP-glucose => UDP-glucuronate. UDP-glucose + H2O + 2 NAD+ <=> UDP-glucuronate + 2 NADH + 2 H+ (R00286, EC 1.1.1.22). Catalysed by UDPglucose 6-dehydrogenase: TTHERM_00494360.
D-Glucuronate <=> L-Gulonate. L-Gulonate + NADP+ <=> D-Glucuronate + NADPH + H+ (R01481, EC 1.1.1.2). Catalysed by alcohol dehydrogenase (NADP+): TTHERM_00476470.
D-Glucuronate 1-phosphate => UDP-glucuronate. UTP + D-Glucuronate 1-phosphate <=> Diphosphate + UDP-glucuronate (R01381, EC 2.7.7.64). Catalysed by UDP-sugar pyrophosphorylase: TTHERM_00929520, TTHERM_00951720.
GDP-L-galactose => beta-L-Galactose 1-phosphate. GDP-L-galactose + D-Mannose 1-phosphate <=> beta-L-Galactose 1-phosphate + GDP-mannose (R07678, EC 2.7.7.69). Catalysed by GDP-L-galactose phosphorylase: TTHERM_000683404.
D-Glucuronolactone <=> D-Glucarate. D-Glucuronolactone + NAD+ + 2 H2O <=> D-Glucarate + NADH + H+ (R02957, EC 1.2.1.3). Catalysed by aldehyde dehydrogenase (NAD+): TTHERM_00405530, TTHERM_00530250, TTHERM_00729250; aldehyde dehydrogenase family 7 member A1: TTHERM_00678220.
2,5-Dioxopentanoate <=> 2-Oxoglutarate. 2,5-Dioxopentanoate + NADP+ + H2O <=> 2-Oxoglutarate + NADPH + H+ (R00264, EC 1.2.1.3). Catalysed by aldehyde dehydrogenase (NAD+): TTHERM_00405530, TTHERM_00530250, TTHERM_00729250.

Compounds on the reference map, across all species:
Pyruvate; 2-Oxoglutarate; UDP-glucose; Ascorbate; GDP-mannose; myo-Inositol; UDP-glucuronate; D-Glucuronate; D-Xylulose 5-phosphate; L-Arabinose; D-Galacturonate; 2,5-Dioxopentanoate; L-Arabinonate; 3-Dehydro-L-gulonate; 5-Dehydro-4-deoxy-D-glucarate; 2-Dehydro-3-deoxy-L-arabinonate; L-Gulonate; D-Glucarate; D-Galactarate; L-Gulono-1,4-lactone; Monodehydroascorbate; L-Ribulose 5-phosphate; L-Arabinono-1,4-lactone; L-Galactono-1,4-lactone; 2-Hydroxy-3-oxopropanoate; Threonate; L-Galactose; GDP-L-galactose; D-Glucuronolactone; 3-Dehydro-L-threonate; L-xylo-Hexulonolactone; L-Xylulose 5-phosphate; 2-Dehydro-3-deoxy-D-glucarate; (4R,5S)-4,5,6-Trihydroxy-2,3-dioxohexanoate; D-Glucuronate 1-phosphate; L-Xylonate; L-Lyxonate; Dehydroascorbate; 3-Dehydro-L-gulonate 6-phosphate; L-Gulose; L-Gulose 1-phosphate; GDP-L-gulose; beta-L-Galactose 1-phosphate; L-Galactonate; L-Ascorbate 6-phosphate; D-Galactaro-1,5-lactone; D-Galactaro-1,4-lactone
